Lelliottia_amnigena_S34_bc34__testmultiplegenomes_RAST_fbamodel_SEED_model (TheMEMOLab/SalmonMicrobialGenomeAtlas_SMGA): enterobacterial common antigen biosynthesis
Organism: Lelliottia amnigena
4 reactions and 4 genes.
The model file names no subsystems; reactions are grouped by the subsystem or pathway that their identifiers have in BiGG, VMH, KEGG or MetaCyc, so a group may be only a fragment of its pathway.

- Acetyl-CoA + dTDP-4-amino-4,6-dideoxy-D-galactose -> CoA + H+ + dTDP-4-acetamido-4,6-dideoxy-D-galactose in the cytosol_0. dTDP-4-amino-4,6-dideoxy-D-glucose acetyltransferase (EC 2.3.1.-, 2.3.1.210), encoded by Lelliottia_amnigena_S34_bc34__testmultiplegenomes.RAST.CDS.4627.
- dTDP-4-acetamido-4,6-dideoxy-D-galactose + Undecaprenyl-diphospho-N-acetylglucosamine-N-acetylmannosaminuronate <-> dTDP + Undecaprenyl-diphospho N-acetylglucosamine-N-acetylmannosaminuronate-N-acetamido-4,6-dideoxy-D-galactose in the cytosol_0. dTDP-N-4-acetamido-4,6-dideoxy-D-galactose transferase (EC 2.4.1.-, 2.4.1.325), encoded by Lelliottia_amnigena_S34_bc34__testmultiplegenomes.RAST.CDS.4624.
- UDP-N-acetylglucosamine + Undecaprenylphosphate <-> UMP + Undecaprenyl diphospho N-acetyl-glucosamine in the cytosol_0. UDP N acetyl D glucosamine undecaprenyl phosphate N acetyl D glucosamine phosphotransferase (EC 2.7.8.33), encoded by Lelliottia_amnigena_S34_bc34__testmultiplegenomes.RAST.CDS.4631.
- 2-Oxoglutarate + dTDP-4-amino-4,6-dideoxy-D-galactose <-> L-Glutamate + dTDP-4-oxo-6-deoxy-D-glucose in the cytosol_0. dTDP-4-amino-4,6-dideoxy-D-galactose:2-oxoglutarate aminotransferase (EC 2.6.1.-, 2.6.1.33, 2.6.1.59), encoded by Lelliottia_amnigena_S34_bc34__testmultiplegenomes.RAST.CDS.4626.